A KEGG organism pathway
Organism: Terrisporobacter mayombei (Prokaryotes > Bacteria > Clostridia > Terrisporobacter)
Projected from a reference pathway through KEGG orthologs, so not all of it need apply to this organism.

[Interactions and regulation (reference wiring, genes placed by orthology)]
beta-Lactam antibiotics inhibits mtgA, spoVD_1/mrdA and mdtB.
beta-Lactam antibiotics indirectly activates oppA group (oppA, dppB_2, oppC, oppD_2, oppF).
beta-Lactam antibiotics activates TEMA_20920 [blaR1].
TEMA_20920 [blaR1] inhibits mecI/blaI.

[Genes]
oppA (TEMA_41370): Oligopeptide-binding protein OppA [K15580]
dppB_2 (TEMA_41330): Dipeptide transport system permease protein DppB [K15581]
oppC (TEMA_41340): Oligopeptide transport system permease protein OppC [K15582]
oppD_2 (TEMA_41350): Oligopeptide transport ATP-binding protein OppD [K15583]
oppF (TEMA_41360): Oligopeptide transport ATP-binding protein OppF [K10823]
TEMA_20920: hypothetical protein [K02172]
mecI (TEMA_11210): Methicillin resistance regulatory protein MecI [K02171]
blaI (TEMA_20930): Penicillinase repressor [K02171]
mdtB (TEMA_27060): Multidrug resistance protein MdtB [K18138]
mtgA (TEMA_25710): Biosynthetic peptidoglycan transglycosylase [K05366; EC 2.4.99.28, 3.4.16.4]
spoVD_1 (TEMA_18590): Stage V sporulation protein [K05515; EC 3.4.16.4]
mrdA (TEMA_22460): Peptidoglycan D,D-transpeptidase MrdA [K05515; EC 3.4.16.4]

This pathway is beta-Lactam resistance - Terrisporobacter mayombei.
KEGG pathway tmy01501
Class: Human Diseases > Drug resistance: antimicrobial

The beta-lactam antibiotics are the most widely used group of antibiotics, which exert their effect by interfering with the structural crosslinking of peptidoglycans in bacterial cell walls. Over the past decades, a rapid increase in the number of beta-lactam-resistant clinical isolates is observed. Bacterial resistance to beta-lactam antibiotics can be achieved by any of the following strategies: producing inactivating enzymes called beta-lactamases, altering the beta-lactam targets of penicillin-binding proteins (PBPs), reducing transport of beta-lactams into the periplasmic space via changes in porins, and using the mechanisms for exclusion of beta-lactams by way of efflux pumps. Resistance may result from intrinsic properties of organisms, through gene mutations, and through plasmid- and transposon-specified genes.
